Organism: Candidatus Thiodiazotropha endolucinida. Proteins placed by automatic annotation (unreviewed entries).

Sub-pathway: N(2)-acetyl-L-ornithine from L-glutamate
Step 1 of 4: amino-acid N-acetyltransferase (EC 2.3.1.1). Genes: argA (CODIS_05600, A0A7Z0VNN6)
  L-glutamate + acetyl-CoA = N-acetyl-L-glutamate + CoA + H(+) [RHEA:24292]
Step 1 of 4: amino-acid N-acetyltransferase (EC 2.3.1.1); glutamate N-acetyltransferase (EC 2.3.1.35). Genes: argJ (CODIS_11750, A0A7Z0VNK5)
  L-glutamate + acetyl-CoA = N-acetyl-L-glutamate + CoA + H(+) [RHEA:24292]
  N(2)-acetyl-L-ornithine + L-glutamate = N-acetyl-L-glutamate + L-ornithine [RHEA:15349]
Step 2 of 4: acetylglutamate kinase (EC 2.7.2.8). Genes: argB (CODIS_15340, A0A7Z1AG33)
  N-acetyl-L-glutamate + ATP = N-acetyl-L-glutamyl 5-phosphate + ADP [RHEA:14629]
Step 3 of 4: N-acetyl-gamma-glutamyl-phosphate reductase (EC 1.2.1.38). Genes: argC (CODIS_22080, A0A7Z0VKZ7)
  N-acetyl-L-glutamate 5-semialdehyde + phosphate + NADP(+) = N-acetyl-L-glutamyl 5-phosphate + NADPH + H(+) [RHEA:21588]
Step 4 of 4: acetylornithine transaminase (EC 2.6.1.11). Genes: argD (CODIS_25450, A0A7Z0VKK5)
  N(2)-acetyl-L-ornithine + 2-oxoglutarate = N-acetyl-L-glutamate 5-semialdehyde + L-glutamate [RHEA:18049]

Sub-pathway: carbamoyl phosphate from bicarbonate
Step 1 of 1: carbamoyl-phosphate synthase (glutamine-hydrolyzing) (EC 6.3.5.5). Genes: carA (CODIS_20990, A0A7Z0VL58)
  hydrogencarbonate + L-glutamine + 2 ATP + H2O = carbamoyl phosphate + L-glutamate + 2 ADP + phosphate + 2 H(+) [RHEA:18633]
  L-glutamine + H2O = L-glutamate + NH4(+) [RHEA:15889]
Step 1 of 1: carbamoyl-phosphate synthase (glutamine-hydrolyzing) (EC 6.3.5.5); carbamoyl-phosphate synthase (ammonia) (EC 6.3.4.16). Genes: carB (CODIS_20970, A0A7Z0VLR6)
  hydrogencarbonate + L-glutamine + 2 ATP + H2O = carbamoyl phosphate + L-glutamate + 2 ADP + phosphate + 2 H(+) [RHEA:18633]
  hydrogencarbonate + NH4(+) + 2 ATP = carbamoyl phosphate + 2 ADP + phosphate + 2 H(+) [RHEA:18029]

Sub-pathway: L-arginine from L-ornithine and carbamoyl phosphate
Step 2 of 3: argininosuccinate synthase (EC 6.3.4.5). Genes: argG (CODIS_05710, A0A7Z1AGB9)
  L-citrulline + L-aspartate + ATP = 2-(N(omega)-L-arginino)succinate + AMP + diphosphate + H(+) [RHEA:10932]
Step 3 of 3: argininosuccinate lyase (EC 4.3.2.1). Genes: argH1 (CODIS_05060, A0A7Z0VPB4)
  2-(N(omega)-L-arginino)succinate = fumarate + L-arginine [RHEA:24020]

Pathway: L-arginine biosynthesis (amino-acid biosynthesis) in Candidatus Thiodiazotropha endolucinida.
